Organism: Sediminibacterium TEGAF015, genome GCF_025997995.1 (Bacteroidota); 12 of 16 orthologous groups of one pathway present.

- GltA, Citrate synthase (COG0372; EC 2.3.3.16): TEGAF0_RS00760 (WP_264899256.1, 440 aa)
- AcnA, Aconitase A (COG1048; EC 4.2.1.3): TEGAF0_RS02985 (WP_264899936.1, 756 aa)
- Icd, Isocitrate dehydrogenase (COG0538; EC 1.1.1.42): TEGAF0_RS03075 (WP_264899964.1, 410 aa)
- LeuB, Isocitrate dehydrogenase (COG0473; EC 1.1.1.42): TEGAF0_RS02860 (WP_264899907.1, 478 aa), TEGAF0_RS07825 (WP_264897507.1, 484 aa), TEGAF0_RS08730 (WP_264897790.1, 370 aa)
- SucA, 2-oxoglutarate dehydrogenase complex, dehydrogenase (E1) component (COG0567; EC 1.2.4.2): TEGAF0_RS05695 (WP_264900769.1, 913 aa)
- SucD, Succinyl-CoA synthetase, alpha subunit (COG0074; EC 6.2.1.5): TEGAF0_RS00150 (WP_264899086.1, 290 aa)
- SucC, Succinyl-CoA synthetase, beta subunit (COG0045; EC 6.2.1.5): TEGAF0_RS05120 (WP_264900607.1, 403 aa)
- SdhA, Succinate dehydrogenase, flavoprotein subunit (COG1053; EC 1.3.5.1): TEGAF0_RS01450 (WP_264899464.1, 657 aa)
- SdhB/FrdB, Succinate dehydrogenase, Fe-S protein subunit (COG0479; EC 1.3.5.1): TEGAF0_RS01445 (WP_264899462.1, 254 aa)
- FumC, Fumarase hydratase, class II (COG0114; EC 4.2.1.2): TEGAF0_RS12535 (WP_264898722.1, 466 aa)
- Mdh, Malate dehydrogenase (COG0039; EC 1.1.1.37): TEGAF0_RS06340 (WP_264901002.1, 309 aa)
- AllD, Malate dehydrogenase (COG2055; EC 1.1.1.37): TEGAF0_RS05670 (WP_264900760.1, 358 aa)
Not found in this genome: AcnB (COG1049), IcdM (COG2838), TtdA (COG1951), FumA (COG1838)

Pathway or system: TCA cycle.
